Glutathione metabolism in Planktothrix tepida PCC 9214

Class: Sulfur metabolism. Proteins placed by automatic annotation (unreviewed entries).

Member: gamma-glutamyltransferase (EC 2.3.2.2); glutathione gamma-glutamate hydrolase (EC 3.4.19.13). Genes: ggt (PL9214650395, A0A1J1LSY7)
  an N-terminal (5-L-glutamyl)-[peptide] + an alpha-amino acid = 5-L-glutamyl amino acid + an N-terminal L-alpha-aminoacyl-[peptide] [RHEA:23904]
  glutathione + H2O = L-cysteinylglycine + L-glutamate [RHEA:28807]
  an S-substituted glutathione + H2O = an S-substituted L-cysteinylglycine + L-glutamate [RHEA:59468]
